Organism: Pararhizobium polonicum. Proteins placed by automatic annotation (unreviewed entries).

Sub-pathway: 3-deoxy-D-manno-octulosonate from D-ribulose 5-phosphate
Step 2 of 3: 3-deoxy-8-phosphooctulonate synthase (EC 2.5.1.55). Genes: kdsA (ADU59_17500, A0A1C7P2U9)
  D-arabinose 5-phosphate + phosphoenolpyruvate + H2O = 3-deoxy-alpha-D-manno-2-octulosonate-8-phosphate + phosphate [RHEA:14053]

Pathway: 3-deoxy-D-manno-octulosonate biosynthesis (carbohydrate biosynthesis) in Pararhizobium polonicum.
